Menaquinone biosynthesis in Marinomonas profundi

Class: Quinol/quinone metabolism. Proteins placed by automatic annotation (unreviewed entries).

Sub-pathway: menaquinol from 1,4-dihydroxy-2-naphthoate
Step 2 of 2: demethylmenaquinone methyltransferase (EC 2.1.1.163); 2-methoxy-6-polyprenyl-1,4-benzoquinol methylase (EC 2.1.1.201). Genes: ubiE (HGG82_07705, A0A847R1F2)
  a 2-demethylmenaquinol + S-adenosyl-L-methionine = a menaquinol + S-adenosyl-L-homocysteine + H(+) [RHEA:42640]
  a 2-methoxy-6-(all-trans-polyprenyl)benzene-1,4-diol + S-adenosyl-L-methionine = a 5-methoxy-2-methyl-3-(all-trans-polyprenyl)benzene-1,4-diol + S-adenosyl-L-homocysteine + H(+) [RHEA:28286]
